Organism: Citrus clementina

Inferred computationally, by protein orthology, from the curated rice pathway; names of forms and residue numbers follow that pathway's proteins.

Steps (the source gives no order):

(1) Expression of CINV1
Outputs: CICLE_v10003220mg
Location: cytosol

(2) Expression of DGL1
Outputs: LOC18034666
Location: nucleoplasm

(3) Expression of GATB
Outputs: LOC18032469
Location: mitochondrial matrix

(4) Expression of GLU3
Outputs: LOC18050607
Location: plasma membrane

(5) Expression of GNA1
Outputs: LOC18038183
Location: cytosol

(6) Expression of MOGS
Outputs: LOC18043851
Location: endoplasmic reticulum membrane

(7) Expression of SHB
Outputs: LOC18032043
Location: nucleoplasm

(8) Expression of SPR1
Outputs: LOC18048737
Location: mitochondrion

(9) Expression of TOP1
Outputs: LOC18054953
Location: nucleoplasm

(10) Proteosomal degradation of IAA13
Inputs: Homologues of OsIAA11
Location: nucleoplasm
Where:
  Homologues of OsIAA11 = any of LOC18031625, LOC18046344

(11) Expression of LBD1-8
Outputs: Homologues of LBD1-8
Location: nucleoplasm
Where:
  Homologues of LBD1-8 = any of LOC18044123, LOC18041214

Genes (13): CICLE_v10003220mg, LOC18031625, LOC18032043, LOC18032469, LOC18034666, LOC18038183, LOC18041214, LOC18043851, LOC18044123, LOC18046344, LOC18048737, LOC18050607, LOC18054953

Pathway: Primary root development
Plant Reactome R-CCL-9030654; GO: primary root development (GO:0080022)

Parent pathway: Root structure development